UMP biosynthesis via salvage pathway in Bifidobacterium gallicum DSM 20093 = LMG 11596

Class: Pyrimidine metabolism. Proteins placed by automatic annotation (unreviewed entries).

Sub-pathway: UMP from uracil
Step 1 of 1: uracil phosphoribosyltransferase (EC 2.4.2.9). Genes: upp (BGLCM_0018, D1NVY4)
  UMP + diphosphate = 5-phospho-alpha-D-ribose 1-diphosphate + uracil [RHEA:13017]
